Propanoate metabolism in Streptomyces melanosporofaciens DSM 40318
Subsystem of EMBL GEMs Streptomyces melanosporofaciens DSM 40318, a genome-scale metabolic model of Streptomyces melanosporofaciens DSM 40318. It holds 3 reactions and 7 genes.
The model file names no subsystems; reactions are grouped by the subsystem or pathway that their identifiers have in BiGG, VMH, KEGG or MetaCyc, so a group may be only a fragment of its pathway.

reaction | equation | compartment | EC | gene rule | PMID
ACS2: Acetyl-CoA synthase (propionate) | ATP + CoA + Propionate (n-C3:0) -> AMP + Propanoyl-CoA + Diphosphate | cytosol | 6.2.1.17 | WP_093465451.1 or WP_093468365.1 or WP_093468917.1 or WP_093470365.1 | -
PPCOAC: Propionyl-CoA carboxylase | ATP + Bicarbonate + Propanoyl-CoA -> ADP + H+ + (S)-Methylmalonyl-CoA + Phosphate | cytosol | 6.4.1.3 | WP_093462439.1 and WP_093462642.1 | -
MMTSAO: (S)-Methylmalonate semialdehyde:NAD+ oxidoreductase (CoA-propanoylating) | CoA + NAD+ + (S)-Methylmalonate semialdehyde -> CO2 + NADH + Propanoyl-CoA | cytosol | 1.2.1.27 | WP_093461909.1 | -

Genes: WP_093465451.1, WP_093468365.1, WP_093468917.1, WP_093470365.1, WP_093461909.1, WP_093462439.1, WP_093462642.1